Vitamins and Cofactor Biosynthesis in Syntrophomonas wolfei subsp wolfei str Goettingen G311
Subsystem of EMBL GEMs Syntrophomonas wolfei subsp wolfei str Goettingen G311, a genome-scale metabolic model of Syntrophomonas wolfei subsp wolfei str Goettingen G311. It holds 11 reactions and 8 genes.
The model file names no subsystems; reactions are grouped by the subsystem or pathway that their identifiers have in BiGG, VMH, KEGG or MetaCyc, so a group may be only a fragment of its pathway.

1. Acyl Carrier Protein Synthase, EC 3.6.1.-
   CoA + H2O => 2 H+ + Pantetheine 4'-phosphate + Adenosine 3',5'-bisphosphate  (cytosol)
   Genes: WP_011640451.1

2. Futalosine synthase
   Chorismate + H+ + IMP + Phosphoenolpyruvate => CO2 + 2 Phosphate + Pyruvate + Futalosine  (cytosol)
   Genes: WP_011640571.1

3. Futalosine hydrolase, EC 3.2.2.26
   H2O + Futalosine => Hypoxanthine + De-hypoxanthine futalosine  (cytosol)

4. Dehypoxanthinylfutalosine cyclase
   2 S-Adenosyl-L-methionine + 2 Flavodoxin reduced + De-hypoxanthine futalosine => 2 5'-Deoxyadenosine + 2 Flavodoxin semi oxidized + 2 L-Methionine + Cyclic de-hypoxanthine futalosine  (cytosol)
   Genes: WP_011640570.1 or WP_081424793.1

5. 1,4-dihydroxy-6-naphthoate synthase
   Cyclic de-hypoxanthine futalosine => 1,4-Dihydroxy-2-naphthoate + D-Glyceraldehyde  (cytosol)

6. Hydroxymethylpyrimidine kinase (CTP)
   4-Amino-5-hydroxymethyl-2-methylpyrimidine + CTP => 4-Amino-2-methyl-5-phosphomethylpyrimidine + CDP + H+  (cytosol)
   Genes: WP_011640071.1

7. Hydroxymethylpyrimidine kinase (UTP)
   4-Amino-5-hydroxymethyl-2-methylpyrimidine + UTP => 4-Amino-2-methyl-5-phosphomethylpyrimidine + H+ + UDP  (cytosol)
   Genes: WP_011640071.1

8. Hydroxymethylpyrimidine kinase (GTP)
   4-Amino-5-hydroxymethyl-2-methylpyrimidine + GTP => 4-Amino-2-methyl-5-phosphomethylpyrimidine + GDP + H+  (cytosol)
   Genes: WP_011640071.1

9. Phosphopantothenate-cysteine ligase, EC 6.3.2.5
   D-4'-Phosphopantothenate + CTP + L-Cysteine => N-((R)-4-Phosphopantothenoyl)-L-cysteine + CDP + H+ + Phosphate  (cytosol)
   Genes: WP_011640647.1

10. Oxygen Independent coproporphyrinogen-III oxidase
   2 S-Adenosyl-L-methionine + Coproporphyrinogen III + 2 NADPH + 2 Ferredoxin (oxidized form 4:2) => 2 CO2 + 2 5'-Deoxyadenosine + 2 H+ + 2 L-Methionine + 2 NADP+ + Protoporphyrinogen IX + 2 Ferredoxin (reduced form 4:2)  (cytosol)
   Genes: WP_011640983.1

11. 2C-methyl-D-erythritol 2,4 cyclodiphosphate dehydratase
   2-C-methyl-D-erythritol 2,4-cyclodiphosphate + H+ + Ferredoxin (reduced form 4:2) => 1-hydroxy-2-methyl-2-(E)-butenyl 4-diphosphate + H2O + Ferredoxin (oxidized form 4:2)  (cytosol)
   Genes: WP_011640314.1

Genes: WP_011640451.1, WP_011640983.1, WP_011640570.1, WP_081424793.1, WP_011640571.1, WP_011640071.1, WP_011640314.1, WP_011640647.1